superpathway of pyrimidine deoxyribonucleotides de novo biosynthesis

Organism: Trifolium pratense
Source: RedcloverCyc enzyme list, placed on PMN pathways by enzyme name (computationally predicted pathway/genome database)

Reactions in order:
[UMP biosynthesis I]
1. 2 ATP + L-glutamine + hydrogen carbonate + H2O => L-glutamate + carbamoyl phosphate + 2 ADP + phosphate + 2 H+ (EC 6.3.5.5; CARBPSYN-RXN)
   enzyme: carbamoyl phosphate synthetase, encoded by TP57577_TGAC_V2_GENE11612, TP57577_TGAC_V2_GENE18713, TP57577_TGAC_V2_GENE3506
2. L-aspartate + carbamoyl phosphate => H+ + N-carbamoyl-L-aspartate + phosphate (EC 2.1.3.2; ASPCARBTRANS-RXN)
   enzyme: aspartate carbamoyltransferase, encoded by TP57577_TGAC_V2_GENE1169, TP57577_TGAC_V2_GENE2908
3. H+ + N-carbamoyl-L-aspartate => (S)-dihydroorotate + H2O (EC 3.5.2.3; DIHYDROOROT-RXN)
   enzyme: dihydroorotase, encoded by TP57577_TGAC_V2_GENE7356, TP57577_TGAC_V2_GENE31736, TP57577_TGAC_V2_GENE8334
4. an electron-transfer quinone + (S)-dihydroorotate [in] => an electron-transfer quinol + orotate [in] (EC 1.3.5.2; DIHYDROOROTATE-DEHYDROGENASE-RXN; location: inner membrane (sensu Gram-negative Bacteria))
   enzyme: dihydroorotate dehydrogenase, encoded by TP57577_TGAC_V2_GENE4052
5. 5-phospho-α-D-ribose 1-diphosphate + orotate => orotidine 5'-phosphate + diphosphate (EC 2.4.2.10; OROPRIBTRANS-RXN)
   enzyme: orotate phosphoribosyltransferase, encoded by TP57577_TGAC_V2_GENE36892, TP57577_TGAC_V2_GENE17794
6. orotidine 5'-phosphate + H+ => UMP + CO2 (EC 4.1.1.23; OROTPDECARB-RXN)
   enzyme: orotidine-5'-phosphate decarboxylase, encoded by TP57577_TGAC_V2_GENE36892, TP57577_TGAC_V2_GENE17794
[UTP and CTP de novo biosynthesis]
7. ATP + UMP => ADP + UDP (EC 2.7.4.22, 2.7.4.14; RXN-12002)
   enzyme: UMP kinase, encoded by TP57577_TGAC_V2_GENE17344, TP57577_TGAC_V2_GENE3480, TP57577_TGAC_V2_GENE15129, TP57577_TGAC_V2_GENE5662, TP57577_TGAC_V2_GENE37308
8. ATP + UDP => ADP + UTP (EC 2.7.4.6; UDPKIN-RXN)
   no enzyme is linked to this step in the database
9. ATP + UTP + L-glutamine + H2O => 2 H+ + ADP + phosphate + CTP + L-glutamate (EC 6.3.4.2; CTPSYN-RXN)
   enzyme: CTP synthetase, encoded by TP57577_TGAC_V2_GENE30144, TP57577_TGAC_V2_GENE3603, TP57577_TGAC_V2_GENE39752, TP57577_TGAC_V2_GENE19777, TP57577_TGAC_V2_GENE10958, TP57577_TGAC_V2_GENE6126
[pyrimidine deoxyribonucleotides de novo biosynthesis I]
10. UDP + a reduced thioredoxin => dUDP + an oxidized thioredoxin + H2O (EC 1.17.4.1; UDPREDUCT-RXN)
   enzyme: ribonucleoside-diphosphate reductase, encoded by TP57577_TGAC_V2_GENE30978, TP57577_TGAC_V2_GENE38307, TP57577_TGAC_V2_GENE27887, TP57577_TGAC_V2_GENE40830, TP57577_TGAC_V2_GENE2199, TP57577_TGAC_V2_GENE25968, TP57577_TGAC_V2_GENE38778, TP57577_TGAC_V2_GENE20113
11. ATP + dUDP => ADP + dUTP (EC 2.7.4.6; DUDPKIN-RXN)
   no enzyme is linked to this step in the database
12. dUTP + H2O => H+ + dUMP + diphosphate (EC 3.6.1.23, 3.6.1.9; DUTP-PYROP-RXN)
   enzyme: dUTP diphosphatase, encoded by TP57577_TGAC_V2_GENE19056, TP57577_TGAC_V2_GENE37404
13. a 5,10-methylenetetrahydrofolate + dUMP => dTMP + a 7,8-dihydrofolate (EC 2.1.1.45; THYMIDYLATESYN-RXN)
   enzyme: thymidylate synthase, encoded by TP57577_TGAC_V2_GENE32203, TP57577_TGAC_V2_GENE30521
14. ATP + dTMP => ADP + dTDP (EC 2.7.4.12, 2.7.4.13, 2.7.4.9; DTMPKI-RXN)
   enzyme: dTMP kinase, encoded by TP57577_TGAC_V2_GENE38988, TP57577_TGAC_V2_GENE22201, TP57577_TGAC_V2_GENE16146, TP57577_TGAC_V2_GENE5710
15. ATP + dTDP => ADP + dTTP (EC 2.7.4.6; DTDPKIN-RXN)
   no enzyme is linked to this step in the database
16. H2O + CTP => H+ + phosphate + CDP (EC 3.6.1.15; RXN-12195)
   no enzyme is linked to this step in the database
17. CDP + a reduced thioredoxin => dCDP + an oxidized thioredoxin + H2O (EC 1.17.4.1; CDPREDUCT-RXN)
   enzyme: ribonucleoside-diphosphate reductase, encoded by TP57577_TGAC_V2_GENE30978, TP57577_TGAC_V2_GENE38307, TP57577_TGAC_V2_GENE27887, TP57577_TGAC_V2_GENE40830, TP57577_TGAC_V2_GENE2199, TP57577_TGAC_V2_GENE25968, TP57577_TGAC_V2_GENE38778, TP57577_TGAC_V2_GENE20113
18. ATP + dCDP => ADP + dCTP (EC 2.7.4.6; DCDPKIN-RXN)
   no enzyme is linked to this step in the database

Genes (38): TP57577_TGAC_V2_GENE11612, TP57577_TGAC_V2_GENE18713, TP57577_TGAC_V2_GENE3506, TP57577_TGAC_V2_GENE1169, TP57577_TGAC_V2_GENE2908, TP57577_TGAC_V2_GENE7356, TP57577_TGAC_V2_GENE31736, TP57577_TGAC_V2_GENE8334, TP57577_TGAC_V2_GENE4052, TP57577_TGAC_V2_GENE36892, TP57577_TGAC_V2_GENE17794, TP57577_TGAC_V2_GENE17344, TP57577_TGAC_V2_GENE3480, TP57577_TGAC_V2_GENE15129, TP57577_TGAC_V2_GENE5662, TP57577_TGAC_V2_GENE37308, TP57577_TGAC_V2_GENE30144, TP57577_TGAC_V2_GENE3603, TP57577_TGAC_V2_GENE39752, TP57577_TGAC_V2_GENE19777, TP57577_TGAC_V2_GENE10958, TP57577_TGAC_V2_GENE6126, TP57577_TGAC_V2_GENE30978, TP57577_TGAC_V2_GENE38307, TP57577_TGAC_V2_GENE27887, TP57577_TGAC_V2_GENE40830, TP57577_TGAC_V2_GENE2199, TP57577_TGAC_V2_GENE25968, TP57577_TGAC_V2_GENE38778, TP57577_TGAC_V2_GENE20113, TP57577_TGAC_V2_GENE19056, TP57577_TGAC_V2_GENE37404, TP57577_TGAC_V2_GENE32203, TP57577_TGAC_V2_GENE30521, TP57577_TGAC_V2_GENE38988, TP57577_TGAC_V2_GENE22201, TP57577_TGAC_V2_GENE16146, TP57577_TGAC_V2_GENE5710

Identifier: PWY-7211
Pathway class: Pyrimidine Deoxyribonucleotide De Novo Biosynthesis
Sub-pathways: UTP and CTP de novo biosynthesis; UMP biosynthesis I; superpathway of pyrimidine ribonucleotides de novo biosynthesis; pyrimidine deoxyribonucleotides de novo biosynthesis I
Linked pathways: L-glutamine -> L-glutamine biosynthesis I; L-aspartate -> L-aspartate biosynthesis

Summary (from the reference record of this pathway):
General Background Pyrimidine and purine nucleoside triphosphates are the activated precursors of DNA and RNA. The pyrimidine deoxyribonucleoside triphosphate dCTP and dTTP are incorporated into DNA while the ribonucleoside triphosphates CTP and UTP are incorporated into RNA. In addition, their diphosphates form activated derivatives of other molecules, such as UDP-α-D-glucose, CMP-3-deoxy-β-D-manno-octulosonate and dTDP-α-D-fucopyranose, for use in biosynthesis of polysaccharides, glycoproteins and phospholipids [PMID 9576794, 12369616, 16024685, 16669783]. In addition to de novo biosynthesis, salvage pathways reutilize exogenous free bases and nucleosides and some of the resulting pyrimidine nucleotides can enter the de novo biosynthesis pathways (see pyrimidine ribonucleosides salvage I, pyrimidine nucleobases salvage I and pyrimidine deoxyribonucleosides salvage). The de novo biosynthetic pathways consume relatively large amounts of high energy phosphate and reducing power, and thus organisms prefer to use salvage pathways when possible. However, the de novo biosynthetic pathways are necessary when exogenous precursors are limiting. In order to conserve resources, the de novo pathways are regulated both by allosteric enzymes and at the gene expression level. These essential, evolutionarily conserved biosynthetic and salvage pathways are found in both prokaryotes and eukaryotes. The pyrimidine nucleotide de novo biosynthetic pathway derives in part from the central metabolic precursors oxaloacetate and D-ribose 5-phosphate. L-aspartate, a precursor of pyrimidine ribonucleotides, is derived from oxaloacetate, which is generated in the TCA cycle. About This Pathway This superpathway illustrates the universal do novo biosynthetic route for producing pyrimidine ribonucleotides (CDP and UDP), and the most common route in which these ribonucleotides are converted to the deoxyribonucleotides, including the DNA-specific thymine deoxyribonucleoside triphosphate dTTP. This pathway is universal, and is found in archaea, bacteria, fungi, plants and animals. Deoxyribonucleotides are synthesized by reduction of ribonucleotides at the C2' position, which in this pathway is catalyzed by the rate-limiting enzyme EC 1.17.4.1, ribonucleoside-diphosphate reductase. Since this enzyme, which plays a central role in DNA replication and repair, can only perform the reduction of nucleoside-diphosphates, the conversion of the product of de novo biosynthesis, UMP, to a deoxyuridine form requires phosphorylation to UDP followed by reduction to dUDP. Likewise, reduction of the first cytidine-nucleotide that is formed de novo, CTP, to a deoxycytidine form requires dephosphorylation to CDP followed by reduction to dCDP. Formation of the DNA-specific end product dTTP requires reductive methylation of dUMP to dTMP by 5,10-methylenetetrahydropteroyl mono-L-glutamate catalyzed by thymidylate synthase (EC 2.1.1.45). The enzyme only accepts the mono-phosphorylated form dUMP. Thus, the first deoxyuridine nucleotide that is formed, dUDP, needs to be converted to the monophosphate form. This is done in two steps - phosphorylation to dUTP, followed by the removal of a diphosphate group, resulting in dUMP. Once dTMP is formed, two phosphorylations follow to form dTTP. The first step is catalyzed by the highly specific thymidylate kinase, while the second step is catalyzed by the broad substrate range enzyme nucleoside diphosphate kinase. In organisms that contain the enzyme dCTP deaminase (EC 3.5.4.13"), a second route forms dUMP from dCDP. dCDP is phosphorylated to dCTP, followed by deamination to dUTP and hydrolysis to dUMP (see pyrimidine deoxyribonucleotides de novo biosynthesis II).
